DTTP biosynthesis in Aegotheles bennettii

Class: Pyrimidine metabolism. Proteins placed by automatic annotation (unreviewed entries).

Member: thymidylate synthase (EC 2.1.1.45). Genes: Tyms (AEGBEN_R11113, A0A7K6U135)
  dUMP + (6R)-5,10-methylene-5,6,7,8-tetrahydrofolate = 7,8-dihydrofolate + dTMP [RHEA:12104]
